Organism: Desmospora activa DSM 45169. Proteins placed by automatic annotation (unreviewed entries).

Sub-pathway: CDP-diacylglycerol from sn-glycerol 3-phosphate
Step 3 of 3: phosphatidate cytidylyltransferase (EC 2.7.7.41). Genes: C8J48_1570 (A0A2T4ZAP9)
  a 1,2-diacyl-sn-glycero-3-phosphate + CTP + H(+) = a CDP-1,2-diacyl-sn-glycerol + diphosphate [RHEA:16229]

Pathway: CDP-diacylglycerol biosynthesis (phospholipid metabolism) in Desmospora activa DSM 45169.
